# Lipid metabolism > phytosterol biosynthesis > phytosterol C4-demethylation complex

Organism: Helianthus annuus
Source: MapMan bin assignment (PLAZA 5.0)

Lipid metabolism > phytosterol biosynthesis > phytosterol C4-demethylation complex > methylsterol monooxygenase component SMO1 (5):
- HanXRQChr06g0164671
- HanXRQChr06g0164691
- HanXRQChr06g0164711
- HanXRQChr06g0164751
- HanXRQChr07g0188381

Lipid metabolism > phytosterol biosynthesis > phytosterol C4-demethylation complex > methylsterol monooxygenase component SMO2 (2):
- HanXRQChr08g0237411
- HanXRQChr01g0010671

Lipid metabolism > phytosterol biosynthesis > phytosterol C4-demethylation complex > 3-beta hydroxysteroid dehydrogenase component CSD (4):
HanXRQChr02g0042821, HanXRQChr14g0433391, HanXRQChr02g0046911, HanXRQChr13g0419901

Lipid metabolism > phytosterol biosynthesis > phytosterol C4-demethylation complex > sterone ketoreductase component SKR (3):
HanXRQChr02g0054121, HanXRQChr02g0054131, HanXRQChr13g0398061

Lipid metabolism > phytosterol biosynthesis > phytosterol C4-demethylation complex > scaffold protein component ERG28 (1):
- HanXRQChr10g0293651

Identifier: 5.5.2
Parent bin: Lipid metabolism > phytosterol biosynthesis
Child terms with annotated genes: Lipid metabolism > phytosterol biosynthesis > phytosterol C4-demethylation complex > methylsterol monooxygenase component SMO1 (5); Lipid metabolism > phytosterol biosynthesis > phytosterol C4-demethylation complex > methylsterol monooxygenase component SMO2 (2); Lipid metabolism > phytosterol biosynthesis > phytosterol C4-demethylation complex > 3-beta hydroxysteroid dehydrogenase component CSD (4); Lipid metabolism > phytosterol biosynthesis > phytosterol C4-demethylation complex > sterone ketoreductase component SKR (3); Lipid metabolism > phytosterol biosynthesis > phytosterol C4-demethylation complex > scaffold protein component ERG28 (1)
